Menaquinone biosynthesis in Lentibacter algarum SH36

Genome GCF_030159915.1 (Alphaproteobacteria); 4 of 12 orthologous groups present.

- MenH, 2-succinyl-6-hydroxy-2,4-cyclohexadiene-1-carboxylate synthase (COG0596; EC 4.2.99.20): LentiSH36_RS02865 (WP_245724343.1, 265 aa), LentiSH36_RS03870 (WP_089888018.1, 277 aa), LentiSH36_RS04360 (WP_089888197.1, 249 aa), LentiSH36_RS04375 (WP_089888200.1, 237 aa), LentiSH36_RS05820 (WP_089891288.1, 321 aa), LentiSH36_RS07800 (WP_089890272.1, 282 aa), LentiSH36_RS08215 (WP_089890040.1, 272 aa), LentiSH36_RS08225 (WP_089890037.1, 262 aa), LentiSH36_RS09420 (WP_089889396.1, 295 aa), LentiSH36_RS11005 (WP_089891933.1, 255 aa), LentiSH36_RS12810 (WP_089892942.1, 270 aa), LentiSH36_RS14095 (WP_284261123.1, 245 aa), LentiSH36_RS14275 (WP_089893842.1, 324 aa)
  5-enolpyruvoyl-6-hydroxy-2-succinyl-cyclohex-3-ene-1-carboxylate = (1R,6R)-6-hydroxy-2-succinyl-cyclohexa-2,4-diene-1-carboxylate + pyruvate
- MenE/FadK, O-succinylbenzoic acid-CoA ligase (COG0318; EC 6.2.1.26): LentiSH36_RS00900 (WP_284261578.1, 336 aa), LentiSH36_RS00975 (WP_089887138.1, 543 aa), LentiSH36_RS02660 (WP_089887649.1, 544 aa), LentiSH36_RS05055 (WP_089888397.1, 506 aa), LentiSH36_RS06035 (WP_284262736.1, 505 aa), LentiSH36_RS09735 (WP_089889229.1, 626 aa), LentiSH36_RS10155 (WP_271437164.1, 497 aa), LentiSH36_RS12015 (WP_089892498.1, 544 aa), LentiSH36_RS13230 (WP_089893204.1, 498 aa), LentiSH36_RS13905 (WP_284261022.1, 534 aa), LentiSH36_RS14060 (WP_284261101.1, 514 aa)
  2-succinylbenzoate + ATP + CoA = 2-succinylbenzoyl-CoA + AMP + diphosphate
- FadM, 1,4-dihydroxy-2-naphthoyl-CoA hydrolase (COG0824; EC 3.1.2.28): LentiSH36_RS01545 (WP_089887307.1, 491 aa), LentiSH36_RS02755 (WP_089888922.1, 129 aa), LentiSH36_RS08265 (WP_089890016.1, 158 aa), LentiSH36_RS12635 (WP_177170692.1, 134 aa)
  1,4-dihydroxy-2-naphthoyl-CoA + H2O = 1,4-dihydroxy-2-naphthoate + CoA + H(+)
- MtnN, Futalosine hydrolase (COG0775; EC 3.2.2.26): LentiSH36_RS13010 (WP_271437276.1, 489 aa)
  futalosine + H2O = dehypoxanthine futalosine + hypoxanthine
Not found in this genome: MenF (COG1169), MenD (COG1165), MenC (COG1441), MenB (COG0447), MenA (COG1575), MqnA (COG1427), Add (COG1816), MqnD (COG2107)
